Monobactam biosynthesis - Mycobacterium shinjukuense
KEGG pathway mshj00261
Organism: Mycobacterium shinjukuense (Prokaryotes > Bacteria > Actinomycetota > Mycobacterium)
Derived from the reference map by orthology, which does not show that the pathway is active here.
Class: Metabolism > Biosynthesis of other secondary metabolites

Reactions:
* L-4-Hydroxyphenylglycine + L-Arginine + L-Serine => Nocardicin G. 5 ATP + 3 L-4-Hydroxyphenylglycine + L-Arginine + L-Serine + H2O <=> 5 AMP + 5 Diphosphate + Nocardicin G + L-4-Hydroxyphenylglycyl-L-arginine (R10880). Catalysed by MbtH protein: MSHI_08240.
* L-Aspartate => 4-Phospho-L-aspartate. ATP + L-Aspartate <=> ADP + 4-Phospho-L-aspartate (R00480, EC 2.7.2.4). Catalysed by aspartate kinase: ask (MSHI_36990).
* Sulfate => Adenylyl sulfate. ATP + Sulfate <=> Diphosphate + Adenylyl sulfate (R00529, EC 2.7.7.4). Catalysed by bifunctional enzyme CysN/CysC: cysNC (MSHI_05070); sulfate adenylyltransferase subunit 2: cysD (MSHI_05060).
* Pyruvate + L-Aspartate 4-semialdehyde => (2S,4S)-4-Hydroxy-2,3,4,5-tetrahydrodipicolinate. L-Aspartate 4-semialdehyde + Pyruvate <=> (2S,4S)-4-Hydroxy-2,3,4,5-tetrahydrodipicolinate + H2O (R10147, EC 4.3.3.7). Catalysed by 4-hydroxy-tetrahydrodipicolinate synthase: dapA (MSHI_21050).
* (2S,4S)-4-Hydroxy-2,3,4,5-tetrahydrodipicolinate => 2,3,4,5-Tetrahydrodipicolinate. 2,3,4,5-Tetrahydrodipicolinate + NAD+ + H2O <=> (2S,4S)-4-Hydroxy-2,3,4,5-tetrahydrodipicolinate + NADH + H+ (R04198, EC 1.17.1.8). Catalysed by 4-hydroxy-tetrahydrodipicolinate reductase: dapB_2 (MSHI_21300).
* (2S,4S)-4-Hydroxy-2,3,4,5-tetrahydrodipicolinate => 2,3,4,5-Tetrahydrodipicolinate. 2,3,4,5-Tetrahydrodipicolinate + NADP+ + H2O <=> (2S,4S)-4-Hydroxy-2,3,4,5-tetrahydrodipicolinate + NADPH + H+ (R04199, EC 1.17.1.8). Catalysed by 4-hydroxy-tetrahydrodipicolinate reductase: dapB_2.

Other genes on the map:
* asd (MSHI_37000): aspartate-semialdehyde dehydrogenase [K00133; EC 1.2.1.11]
